Polyketide sugar unit biosynthesis - Pullulanibacillus sp. KACC 23026
KEGG pathway puk00523
Organism: Pullulanibacillus sp. KACC 23026 (Prokaryotes > Bacteria > Bacilli > Pullulanibacillus)
Projected from a reference pathway through KEGG orthologs, so not all of it need apply to this organism.
Class: Metabolism > Metabolism of terpenoids and polyketides

dTDP-L-Rha biosynthesis, Glc-1P => dTDP-L-Rha (module M00793, complete in this genome)
1) D-Glucose 1-phosphate => dTDP-glucose. dTTP + D-Glucose 1-phosphate <=> Diphosphate + dTDP-glucose (R02328, EC 2.7.7.24). Catalysed by glucose-1-phosphate thymidylyltransferase: rfbA (PU629_02020).
2) dTDP-glucose => dTDP-4-oxo-6-deoxy-D-glucose. dTDP-glucose <=> dTDP-4-oxo-6-deoxy-D-glucose + H2O (R06513, EC 4.2.1.46). Catalysed by dTDP-glucose 4,6-dehydratase: rfbB (PU629_02030).
3) dTDP-4-oxo-6-deoxy-D-glucose <=> dTDP-4-dehydro-beta-L-rhamnose (R06514, EC 5.1.3.13). Catalysed by dTDP-4-dehydrorhamnose 3,5-epimerase: rfbC (PU629_02025).
4) dTDP-4-dehydro-beta-L-rhamnose => dTDP-L-rhamnose. dTDP-L-rhamnose + NADP+ <=> dTDP-4-dehydro-beta-L-rhamnose + NADPH + H+ (R02777, EC 1.1.1.133). Catalysed by dTDP-4-dehydrorhamnose reductase: rfbD (PU629_02035).

Modules complete in this genome
dTDP-L-Rha biosynthesis, Glc-1P => dTDP-L-Rha (M00793)
